A KEGG organism pathway
Organism: Vanderwaltozyma polyspora (Eukaryotes > Fungi > Ascomycetes > Saccharomycetes)
Derived from the reference map by orthology, which does not show that the pathway is active here.

[Reaction sequence 1 (genes listed for only part of it)]
1) L-Glutamate => 4-Aminobutanoate. Reaction R00261. No gene is listed for this step.
2) 4-Aminobutanoate <=> Succinate semialdehyde. 4-Aminobutanoate + 2-Oxoglutarate <=> Succinate semialdehyde + L-Glutamate (R01648, EC 2.6.1.19). Catalysed by 4-aminobutyrate aminotransferase / (S)-3-amino-2-methylpropionate transaminase: Kpol_1064p60.
3) Succinate semialdehyde => Succinate. Succinate semialdehyde + NAD+ + H2O <=> Succinate + NADH + H+ (R00713, EC 1.2.1.16). Catalysed by succinate-semialdehyde dehydrogenase / glutarate-semialdehyde dehydrogenase: Kpol_1045p64. Alternatively: Succinate semialdehyde + NADP+ + H2O <=> Succinate + NADPH + H+ (R00714, EC 1.2.1.16, 1.2.1.79). Catalysed by succinate-semialdehyde dehydrogenase / glutarate-semialdehyde dehydrogenase: Kpol_1045p64.

[Further reactions]
* L-Glutamate <=> Ammonia + 2-Oxoglutarate. L-Glutamate + NAD+ + H2O <=> 2-Oxoglutarate + Ammonia + NADH + H+ (R00243, EC 1.4.1.2). Catalysed by glutamate dehydrogenase: Kpol_1041p10.
* L-Glutamine + 2-Oxoglutarate => L-Glutamate. 2 L-Glutamate + NAD+ <=> L-Glutamine + 2-Oxoglutarate + NADH + H+ (R00093, EC 1.4.1.14). Catalysed by glutamate synthase (NADH): Kpol_530p21.
* L-Glutamate <=> Ammonia + 2-Oxoglutarate. L-Glutamate + NADP+ + H2O <=> 2-Oxoglutarate + Ammonia + NADPH + H+ (R00248, EC 1.4.1.4). Catalysed by glutamate dehydrogenase (NADP+): Kpol_538p50.
* L-Glutamate => L-Glutamine. ATP + L-Glutamate + Ammonia <=> ADP + Orthophosphate + L-Glutamine (R00253, EC 6.3.1.2). Catalysed by glutamine synthetase: Kpol_520p10.
* L-Glutamine => Ammonia + L-Glutamate. L-Glutamine + H2O <=> L-Glutamate + Ammonia (R00256, EC 6.3.5.5). Catalysed by carbamoyl-phosphate synthase small subunit: Kpol_1010p12; carbamoyl-phosphate synthase / aspartate carbamoyltransferase: Kpol_448p15.
* L-Glutamine => Carbamoyl phosphate. 2 ATP + L-Glutamine + HCO3- + H2O <=> 2 ADP + Orthophosphate + L-Glutamate + Carbamoyl phosphate (R00575, EC 6.3.5.5). Catalysed by carbamoyl-phosphate synthase small subunit: Kpol_1010p12; carbamoyl-phosphate synthase / aspartate carbamoyltransferase: Kpol_448p15.
* 2-Oxoglutaramate => 2-Oxoglutarate. 2-Oxoglutaramate + H2O <=> 2-Oxoglutarate + Ammonia (R00269, EC 3.5.1.3). Catalysed by omega-amidase: Kpol_499p4.
* L-Glutamine => D-Glucosamine 6-phosphate. L-Glutamine + D-Fructose 6-phosphate <=> L-Glutamate + D-Glucosamine 6-phosphate (R00768, EC 2.6.1.16). Catalysed by glutamine---fructose-6-phosphate transaminase (isomerizing): Kpol_431p11.
* L-Glutamine => 5-Phosphoribosylamine. 5-Phosphoribosylamine + Diphosphate + L-Glutamate <=> L-Glutamine + 5-Phospho-alpha-D-ribose 1-diphosphate + H2O (R01072, EC 2.4.2.14). Catalysed by amidophosphoribosyltransferase: Kpol_1028p69.
* (S)-1-Pyrroline-5-carboxylate <=> L-Glutamate. (S)-1-Pyrroline-5-carboxylate + NAD+ + 2 H2O <=> L-Glutamate + NADH + H+ (R00707, EC 1.2.1.88). Catalysed by 1-pyrroline-5-carboxylate dehydrogenase: Kpol_1023p49.
* (S)-1-Pyrroline-5-carboxylate <=> L-Glutamate. (S)-1-Pyrroline-5-carboxylate + NADP+ + 2 H2O <=> L-Glutamate + NADPH + H+ (R00708, EC 1.2.1.88). Catalysed by 1-pyrroline-5-carboxylate dehydrogenase: Kpol_1023p49.
* L-Alanine <=> Pyruvate. L-Alanine + 2-Oxoglutarate <=> Pyruvate + L-Glutamate (R00258, EC 2.6.1.2). Catalysed by alanine transaminase: Kpol_392p5, Kpol_543p39.
* L-Alanine => Pyruvate. L-Alanine + Glyoxylate <=> Pyruvate + Glycine (R00369, EC 2.6.1.44). Catalysed by alanine-glyoxylate transaminase / serine-glyoxylate transaminase / serine-pyruvate transaminase: Kpol_1035p37.
* 2-Oxosuccinamate => Oxaloacetate. 2-Oxosuccinamate + H2O <=> Oxaloacetate + Ammonia (R00348, EC 3.5.1.3). Catalysed by omega-amidase: Kpol_499p4.
* L-Aspartate <=> Oxaloacetate. L-Aspartate + 2-Oxoglutarate <=> Oxaloacetate + L-Glutamate (R00355, EC 2.6.1.1). Catalysed by aspartate aminotransferase, cytoplasmic: Kpol_1025p18.
* L-Asparagine => L-Aspartate. L-Asparagine + H2O <=> L-Aspartate + Ammonia (R00485, EC 3.5.1.1). Catalysed by L-asparaginase: Kpol_1051p7.
* L-Aspartate <=> L-Asparagine. ATP + L-Aspartate + L-Glutamine + H2O <=> AMP + Diphosphate + L-Asparagine + L-Glutamate (R00578, EC 6.3.5.4). Catalysed by asparagine synthase (glutamine-hydrolysing): Kpol_480p19.
* L-Aspartate => N6-(1,2-Dicarboxyethyl)-AMP. GTP + IMP + L-Aspartate <=> GDP + Orthophosphate + N6-(1,2-Dicarboxyethyl)-AMP (R01135, EC 6.3.4.4). Catalysed by adenylosuccinate synthase: Kpol_1054p43.
* N6-(1,2-Dicarboxyethyl)-AMP => Fumarate. N6-(1,2-Dicarboxyethyl)-AMP <=> Fumarate + AMP (R01083, EC 4.3.2.2). Catalysed by adenylosuccinate lyase: Kpol_1042p16.
* L-Aspartate => N-Carbamoyl-L-aspartate. Carbamoyl phosphate + L-Aspartate <=> Orthophosphate + N-Carbamoyl-L-aspartate (R01397, EC 2.1.3.2). Catalysed by carbamoyl-phosphate synthase / aspartate carbamoyltransferase: Kpol_448p15.
* L-Aspartate => N-(L-Arginino)succinate. ATP + L-Citrulline + L-Aspartate <=> AMP + Diphosphate + N-(L-Arginino)succinate (R01954, EC 6.3.4.5). Catalysed by argininosuccinate synthase: Kpol_1037p3.
* N-(L-Arginino)succinate => Fumarate. N-(L-Arginino)succinate <=> Fumarate + L-Arginine (R01086, EC 4.3.2.1). Catalysed by argininosuccinate lyase: Kpol_1018p125.

Name of this pathway: Alanine, aspartate and glutamate metabolism - Vanderwaltozyma polyspora
KEGG pathway vpo00250
Class: Metabolism > Amino acid metabolism
